(R)-pantothenate biosynthesis in Desulfovibrio ferrophilus

Class: Cofactor biosynthesis. Proteins placed by automatic annotation (unreviewed entries).

Sub-pathway: (R)-pantoate from 3-methyl-2-oxobutanoate
Step 1 of 2: 3-methyl-2-oxobutanoate hydroxymethyltransferase (EC 2.1.2.11). Genes: panB (DFE_2154, A0A2Z6B0C2)
  (6R)-5,10-methylene-5,6,7,8-tetrahydrofolate + 3-methyl-2-oxobutanoate + H2O = 2-dehydropantoate + (6S)-5,6,7,8-tetrahydrofolate [RHEA:11824]
Step 2 of 2: 2-dehydropantoate 2-reductase (EC 1.1.1.169). Genes: DFE_1566 (A0A2Z6AYF7)
  (R)-pantoate + NADP(+) = 2-dehydropantoate + NADPH + H(+) [RHEA:16233]

Sub-pathway: (R)-pantothenate from (R)-pantoate and beta-alanine
Step 1 of 1: pantoate--beta-alanine ligase (AMP-forming) (EC 6.3.2.1). Genes: panC (DFE_2893, A0A2Z6B279)
  (R)-pantoate + beta-alanine + ATP = (R)-pantothenate + AMP + diphosphate + H(+) [RHEA:10912]
